A KEGG organism pathway
Organism: Nissabacter sp. SGAir0207 (Prokaryotes > Bacteria > Enterobacteria > Nissabacter)
Derived from the reference map by orthology, which does not show that the pathway is active here.

[Reaction sequence 1 (genes listed for only part of it)]
Step 1: Palmitoyl-CoA => trans-Hexadec-2-enoyl-CoA. Palmitoyl-CoA + FAD <=> trans-Hexadec-2-enoyl-CoA + FADH2 (R01279, EC 1.3.99.-). Catalysed by acyl-CoA dehydrogenase: fadE (C1N62_13240).
Step 2: trans-Hexadec-2-enoyl-CoA <=> (S)-3-Hydroxyhexadecanoyl-CoA. (S)-3-Hydroxyhexadecanoyl-CoA <=> trans-Hexadec-2-enoyl-CoA + H2O (R04738, EC 4.2.1.17). Catalysed by 3-hydroxyacyl-CoA dehydrogenase / enoyl-CoA hydratase / 3-hydroxybutyryl-CoA epimerase: fadJ (C1N62_04740); 3-hydroxyacyl-CoA dehydrogenase / enoyl-CoA hydratase / 3-hydroxybutyryl-CoA epimerase / enoyl-CoA isomerase: C1N62_16150.
Step 3: (S)-3-Hydroxyhexadecanoyl-CoA <=> 3-Oxopalmitoyl-CoA. (S)-3-Hydroxyhexadecanoyl-CoA + NAD+ <=> 3-Oxopalmitoyl-CoA + NADH + H+ (R04737, EC 1.1.1.35). Catalysed by 3-hydroxyacyl-CoA dehydrogenase / enoyl-CoA hydratase / 3-hydroxybutyryl-CoA epimerase: fadJ; 3-hydroxyacyl-CoA dehydrogenase / enoyl-CoA hydratase / 3-hydroxybutyryl-CoA epimerase / enoyl-CoA isomerase: C1N62_16150.
Step 4: 3-Oxopalmitoyl-CoA <=> Tetradecanoyl-CoA + Acetyl-CoA. Tetradecanoyl-CoA + Acetyl-CoA <=> CoA + 3-Oxopalmitoyl-CoA (R03991, EC 2.3.1.16). Catalysed by acetyl-CoA acyltransferase: fadA (C1N62_16155), C1N62_04735.
Step 5: Tetradecanoyl-CoA => trans-Tetradec-2-enoyl-CoA. Tetradecanoyl-CoA + FAD <=> trans-Tetradec-2-enoyl-CoA + FADH2 (R03990, EC 1.3.99.-). Catalysed by acyl-CoA dehydrogenase: fadE.
Step 6: trans-Tetradec-2-enoyl-CoA <=> (S)-3-Hydroxytetradecanoyl-CoA. (S)-3-Hydroxytetradecanoyl-CoA <=> trans-Tetradec-2-enoyl-CoA + H2O (R04740, EC 4.2.1.17). Catalysed by 3-hydroxyacyl-CoA dehydrogenase / enoyl-CoA hydratase / 3-hydroxybutyryl-CoA epimerase: fadJ; 3-hydroxyacyl-CoA dehydrogenase / enoyl-CoA hydratase / 3-hydroxybutyryl-CoA epimerase / enoyl-CoA isomerase: C1N62_16150.
Step 7: (S)-3-Hydroxytetradecanoyl-CoA <=> 3-Oxotetradecanoyl-CoA. (S)-3-Hydroxytetradecanoyl-CoA + NAD+ <=> 3-Oxotetradecanoyl-CoA + NADH (R04739, EC 1.1.1.35). Catalysed by 3-hydroxyacyl-CoA dehydrogenase / enoyl-CoA hydratase / 3-hydroxybutyryl-CoA epimerase: fadJ; 3-hydroxyacyl-CoA dehydrogenase / enoyl-CoA hydratase / 3-hydroxybutyryl-CoA epimerase / enoyl-CoA isomerase: C1N62_16150.
Step 8: 3-Oxotetradecanoyl-CoA <=> Lauroyl-CoA + Acetyl-CoA. Lauroyl-CoA + Acetyl-CoA <=> CoA + 3-Oxotetradecanoyl-CoA (R03858, EC 2.3.1.16). Catalysed by acetyl-CoA acyltransferase: fadA, C1N62_04735.
Step 9: Lauroyl-CoA => 2-trans-Dodecenoyl-CoA. Lauroyl-CoA + FAD <=> 2-trans-Dodecenoyl-CoA + FADH2 (R03857, EC 1.3.99.-). Catalysed by acyl-CoA dehydrogenase: fadE.
Step 10: 2-trans-Dodecenoyl-CoA <=> (S)-3-Hydroxydodecanoyl-CoA. (S)-3-Hydroxydodecanoyl-CoA <=> 2-trans-Dodecenoyl-CoA + H2O (R04170, EC 4.2.1.17). Catalysed by 3-hydroxyacyl-CoA dehydrogenase / enoyl-CoA hydratase / 3-hydroxybutyryl-CoA epimerase: fadJ; 3-hydroxyacyl-CoA dehydrogenase / enoyl-CoA hydratase / 3-hydroxybutyryl-CoA epimerase / enoyl-CoA isomerase: C1N62_16150.
Step 11: (S)-3-Hydroxydodecanoyl-CoA <=> 3-Oxododecanoyl-CoA. (S)-3-Hydroxydodecanoyl-CoA + NAD+ <=> 3-Oxododecanoyl-CoA + NADH + H+ (R04741, EC 1.1.1.35). Catalysed by 3-hydroxyacyl-CoA dehydrogenase / enoyl-CoA hydratase / 3-hydroxybutyryl-CoA epimerase: fadJ; 3-hydroxyacyl-CoA dehydrogenase / enoyl-CoA hydratase / 3-hydroxybutyryl-CoA epimerase / enoyl-CoA isomerase: C1N62_16150.
Step 12: 3-Oxododecanoyl-CoA <=> Decanoyl-CoA + Acetyl-CoA. Decanoyl-CoA + Acetyl-CoA <=> CoA + 3-Oxododecanoyl-CoA (R04742, EC 2.3.1.16). Catalysed by acetyl-CoA acyltransferase: fadA, C1N62_04735.
Step 13: Decanoyl-CoA => trans-Dec-2-enoyl-CoA. Decanoyl-CoA + FAD <=> trans-Dec-2-enoyl-CoA + FADH2 (R04754, EC 1.3.99.-). Catalysed by acyl-CoA dehydrogenase: fadE.
Step 14: trans-Dec-2-enoyl-CoA <=> (S)-Hydroxydecanoyl-CoA. (S)-Hydroxydecanoyl-CoA <=> trans-Dec-2-enoyl-CoA + H2O (R04744, EC 4.2.1.17). Catalysed by 3-hydroxyacyl-CoA dehydrogenase / enoyl-CoA hydratase / 3-hydroxybutyryl-CoA epimerase: fadJ; 3-hydroxyacyl-CoA dehydrogenase / enoyl-CoA hydratase / 3-hydroxybutyryl-CoA epimerase / enoyl-CoA isomerase: C1N62_16150.
Step 15: (S)-Hydroxydecanoyl-CoA <=> 3-Oxodecanoyl-CoA. Reaction R04743. No gene is listed for this step.
Step 16: 3-Oxodecanoyl-CoA <=> Octanoyl-CoA + Acetyl-CoA. Octanoyl-CoA + Acetyl-CoA <=> CoA + 3-Oxodecanoyl-CoA (R03778, EC 2.3.1.16). Catalysed by acetyl-CoA acyltransferase: fadA, C1N62_04735.
Step 17: Octanoyl-CoA => trans-Oct-2-enoyl-CoA. Octanoyl-CoA + FAD <=> trans-Oct-2-enoyl-CoA + FADH2 (R03777, EC 1.3.99.-). Catalysed by acyl-CoA dehydrogenase: fadE.
Step 18: trans-Oct-2-enoyl-CoA <=> (S)-3-Hydroxyoctanoyl-CoA. (S)-3-Hydroxyoctanoyl-CoA <=> trans-Oct-2-enoyl-CoA + H2O (R04746, EC 4.2.1.17). Catalysed by 3-hydroxyacyl-CoA dehydrogenase / enoyl-CoA hydratase / 3-hydroxybutyryl-CoA epimerase: fadJ; 3-hydroxyacyl-CoA dehydrogenase / enoyl-CoA hydratase / 3-hydroxybutyryl-CoA epimerase / enoyl-CoA isomerase: C1N62_16150.
Step 19: (S)-3-Hydroxyoctanoyl-CoA <=> 3-Oxooctanoyl-CoA. (S)-3-Hydroxyoctanoyl-CoA + NAD+ <=> 3-Oxooctanoyl-CoA + NADH + H+ (R04745, EC 1.1.1.35). Catalysed by 3-hydroxyacyl-CoA dehydrogenase / enoyl-CoA hydratase / 3-hydroxybutyryl-CoA epimerase: fadJ; 3-hydroxyacyl-CoA dehydrogenase / enoyl-CoA hydratase / 3-hydroxybutyryl-CoA epimerase / enoyl-CoA isomerase: C1N62_16150.
Step 20: 3-Oxooctanoyl-CoA <=> Hexanoyl-CoA + Acetyl-CoA. Hexanoyl-CoA + Acetyl-CoA <=> CoA + 3-Oxooctanoyl-CoA (R04747, EC 2.3.1.16). Catalysed by acetyl-CoA acyltransferase: fadA, C1N62_04735.
Step 21: Hexanoyl-CoA => trans-Hex-2-enoyl-CoA. Hexanoyl-CoA + FAD <=> trans-Hex-2-enoyl-CoA + FADH2 (R04751, EC 1.3.99.-). Catalysed by acyl-CoA dehydrogenase: fadE.
Step 22: trans-Hex-2-enoyl-CoA <=> (S)-Hydroxyhexanoyl-CoA. (S)-Hydroxyhexanoyl-CoA <=> trans-Hex-2-enoyl-CoA + H2O (R04749, EC 4.2.1.17). Catalysed by 3-hydroxyacyl-CoA dehydrogenase / enoyl-CoA hydratase / 3-hydroxybutyryl-CoA epimerase: fadJ; 3-hydroxyacyl-CoA dehydrogenase / enoyl-CoA hydratase / 3-hydroxybutyryl-CoA epimerase / enoyl-CoA isomerase: C1N62_16150.
Step 23: (S)-Hydroxyhexanoyl-CoA <=> 3-Oxohexanoyl-CoA. (S)-Hydroxyhexanoyl-CoA + NAD+ <=> 3-Oxohexanoyl-CoA + NADH + H+ (R04748, EC 1.1.1.35). Catalysed by 3-hydroxyacyl-CoA dehydrogenase / enoyl-CoA hydratase / 3-hydroxybutyryl-CoA epimerase: fadJ; 3-hydroxyacyl-CoA dehydrogenase / enoyl-CoA hydratase / 3-hydroxybutyryl-CoA epimerase / enoyl-CoA isomerase: C1N62_16150.
Step 24: 3-Oxohexanoyl-CoA <=> Butanoyl-CoA + Acetyl-CoA. Acetyl-CoA + Butanoyl-CoA <=> CoA + 3-Oxohexanoyl-CoA (R01177, EC 2.3.1.16). Catalysed by acetyl-CoA acyltransferase: fadA, C1N62_04735.
Step 25: Butanoyl-CoA => Crotonoyl-CoA. Butanoyl-CoA + FAD <=> FADH2 + Crotonoyl-CoA (R01175, EC 1.3.99.-). Catalysed by acyl-CoA dehydrogenase: fadE.
Step 26: Crotonoyl-CoA <=> (S)-3-Hydroxybutanoyl-CoA. (S)-3-Hydroxybutanoyl-CoA <=> Crotonoyl-CoA + H2O (R03026, EC 4.2.1.17). Catalysed by 3-hydroxyacyl-CoA dehydrogenase / enoyl-CoA hydratase / 3-hydroxybutyryl-CoA epimerase: fadJ; 3-hydroxyacyl-CoA dehydrogenase / enoyl-CoA hydratase / 3-hydroxybutyryl-CoA epimerase / enoyl-CoA isomerase: C1N62_16150.
Step 27: (S)-3-Hydroxybutanoyl-CoA <=> Acetoacetyl-CoA. (S)-3-Hydroxybutanoyl-CoA + NAD+ <=> Acetoacetyl-CoA + NADH + H+ (R01975, EC 1.1.1.35). Catalysed by 3-hydroxyacyl-CoA dehydrogenase / enoyl-CoA hydratase / 3-hydroxybutyryl-CoA epimerase: fadJ; 3-hydroxyacyl-CoA dehydrogenase / enoyl-CoA hydratase / 3-hydroxybutyryl-CoA epimerase / enoyl-CoA isomerase: C1N62_16150.
Step 28: Acetoacetyl-CoA <=> Acetyl-CoA. 2 Acetyl-CoA <=> CoA + Acetoacetyl-CoA (R00238, EC 2.3.1.16). Catalysed by acetyl-CoA acyltransferase: fadA, C1N62_04735.

[Further reactions]
* Hexadecanoic acid <=> Palmitoyl-CoA. ATP + Hexadecanoic acid + CoA <=> AMP + Palmitoyl-CoA + Diphosphate (R01280, EC 6.2.1.3). Catalysed by long-chain-fatty-acid---CoA ligase: C1N62_07720.
* (S)-3-Hydroxybutanoyl-CoA <=> (R)-3-Hydroxybutanoyl-CoA (R03276, EC 5.1.2.3). Catalysed by 3-hydroxyacyl-CoA dehydrogenase / enoyl-CoA hydratase / 3-hydroxybutyryl-CoA epimerase: fadJ; 3-hydroxyacyl-CoA dehydrogenase / enoyl-CoA hydratase / 3-hydroxybutyryl-CoA epimerase / enoyl-CoA isomerase: C1N62_16150.
* Acyl-carrier protein + Long-chain fatty acid <=> Long-chain acyl-[acyl-carrier protein]. ATP + Long-chain fatty acid + Acyl-carrier protein <=> AMP + Diphosphate + Long-chain acyl-[acyl-carrier protein] (R01406, EC 6.2.1.20). Catalysed by acyl-[acyl-carrier-protein]-phospholipid O-acyltransferase / long-chain-fatty-acid--[acyl-carrier-protein] ligase: C1N62_03110.
* cis,cis-3,6-Dodecadienoyl-CoA <=> trans,cis-Lauro-2,6-dienoyl-CoA (R04756, EC 5.3.3.8). Catalysed by 3-hydroxyacyl-CoA dehydrogenase / enoyl-CoA hydratase / 3-hydroxybutyryl-CoA epimerase / enoyl-CoA isomerase: C1N62_16150.
* Primary alcohol <=> Aldehyde. Primary alcohol + NAD+ <=> Aldehyde + NADH + H+ (R00623, EC 1.1.1.1). Catalysed by S-(hydroxymethyl)glutathione dehydrogenase / alcohol dehydrogenase: C1N62_11085, C1N62_20150; acetaldehyde dehydrogenase / alcohol dehydrogenase: C1N62_09050; alcohol dehydrogenase, propanol-preferring: C1N62_20090; alcohol dehydrogenase: C1N62_03810.

Name of this pathway: Fatty acid degradation - Nissabacter sp. SGAir0207
KEGG pathway nig00071
Class: Metabolism > Lipid metabolism

[Modules complete in this genome]
* beta-Oxidation, acyl-CoA synthesis (M00086)
* beta-Oxidation (M00087)
